LPS lipid A biosynthesis in Peribacillus simplex

Class: Bacterial outer membrane biogenesis. Proteins placed by automatic annotation (unreviewed entries).

Member: glucosamine-1-phosphate N-acetyltransferase (EC 2.3.1.157); UDP-N-acetylglucosamine diphosphorylase (EC 2.7.7.23). Genes: glmU (AS888_10230, A0A109MTA2)
  alpha-D-glucosamine 1-phosphate + acetyl-CoA = N-acetyl-alpha-D-glucosamine 1-phosphate + CoA + H(+) [RHEA:13725]
  N-acetyl-alpha-D-glucosamine 1-phosphate + UTP + H(+) = UDP-N-acetyl-alpha-D-glucosamine + diphosphate [RHEA:13509]
